# Protein homeostasis > ubiquitin-proteasome system > ubiquitin-fold protein conjugation > Cullin-based ubiquitylation complexes > CUL3-BTB E3 ubiquitin ligase complexes > BTB/POZ substrate adaptor activities > substrate adaptor (NPY)

Organism: Davidia involucrata
Source: MapMan bin assignment (PLAZA 5.0)

Genes assigned to this bin (3):
- Dinv42226
- Dinv15798
- Dinv30081

Identifier: 19.2.2.8.2.2.8
Parent bin: Protein homeostasis > ubiquitin-proteasome system > ubiquitin-fold protein conjugation > Cullin-based ubiquitylation complexes > CUL3-BTB E3 ubiquitin ligase complexes > BTB/POZ substrate adaptor activities
